Ubiquinone biosynthesis in Cribrihabitans marinus

Class: Cofactor biosynthesis. Proteins placed by automatic annotation (unreviewed entries).

Member: 4-hydroxybenzoate polyprenyltransferase (EC 2.5.1.39). Genes: ubiA (SAMN05444007_10833, A0A1H7CME3)
  all-trans-octaprenyl diphosphate + 4-hydroxybenzoate = 4-hydroxy-3-(all-trans-octaprenyl)benzoate + diphosphate [RHEA:27782]
Member: 2-methoxy-6-polyprenyl-1,4-benzoquinol methylase (EC 2.1.1.201); demethylmenaquinone methyltransferase (EC 2.1.1.163). Genes: ubiE (SAMN05444007_11186, A0A1H7DH04)
  a 2-methoxy-6-(all-trans-polyprenyl)benzene-1,4-diol + S-adenosyl-L-methionine = a 5-methoxy-2-methyl-3-(all-trans-polyprenyl)benzene-1,4-diol + S-adenosyl-L-homocysteine + H(+) [RHEA:28286]
  a 2-demethylmenaquinol + S-adenosyl-L-methionine = a menaquinol + S-adenosyl-L-homocysteine + H(+) [RHEA:42640]
Member: 3-demethylubiquinol 3-O-methyltransferase (EC 2.1.1.64); 2-polyprenyl-6-hydroxyphenol methylase (EC 2.1.1.222). Genes: ubiG (SAMN05444007_104286, A0A1H6YIU6)
  a 3-demethylubiquinol + S-adenosyl-L-methionine = a ubiquinol + S-adenosyl-L-homocysteine + H(+) [RHEA:44380]
  a 3-(all-trans-polyprenyl)benzene-1,2-diol + S-adenosyl-L-methionine = a 2-methoxy-6-(all-trans-polyprenyl)phenol + S-adenosyl-L-homocysteine + H(+) [RHEA:31411]
Other members. Genes: SAMN05444007_104117 (A0A1H6XPE0), SAMN05444007_105244 (A0A1H6ZT70), SAMN05444007_11185 (A0A1H7DFQ5)
